RNA processing > pre-mRNA splicing > U2-type-intron-specific major spliceosome > U2 small nuclear ribonucleoprotein particle (snRNP) > splicing factor 3B complex > component SF3B6
Pisum sativum, MapMan bin assignment (PLAZA 5.0)

Identifier: 16.2.1.2.4.6
Parent bin: RNA processing > pre-mRNA splicing > U2-type-intron-specific major spliceosome > U2 small nuclear ribonucleoprotein particle (snRNP) > splicing factor 3B complex

Genes assigned to this bin (1):
- Psat2g020640
